Pathway: Fluorobenzoate degradation - Xanthomonas prunicola
KEGG pathway xpr00364
Organism: Xanthomonas prunicola (Prokaryotes > Bacteria > other Gammaproteobacteria > Xanthomonas)
Projected from a reference pathway through KEGG orthologs, so not all of it need apply to this organism.
Class: Metabolism > Xenobiotics biodegradation and metabolism

[Reactions]
- 5-Fluoromuconolactone => 2-Maleylacetate. 5-Fluoromuconolactone + H2O <=> 2-Maleylacetate + Hydrofluoric acid (R08120, EC 3.1.1.45). Catalysed by carboxymethylenebutenolidase: MUG10_18190.
- 4-Fluoromuconolactone => 2-Maleylacetate. 4-Fluoromuconolactone + H2O <=> 2-Maleylacetate + Hydrofluoric acid (R08121, EC 3.1.1.45). Catalysed by carboxymethylenebutenolidase: MUG10_18190.
